DUMP biosynthesis in Zalophus californianus

Class: Pyrimidine metabolism. Proteins placed by automatic annotation (unreviewed entries).

Sub-pathway: dUMP from dCTP (dUTP route)
Step 2 of 2: dUTP diphosphatase (EC 3.6.1.23). Genes: DUT (A0A6J2B2D2), LOC113931021 (A0A6P9F354), LOC113920551 (A0A6P9F6M8), LOC118357302 (A0A6P9FLV9)
  dUTP + H2O = dUMP + diphosphate + H(+) [RHEA:10248]
